A KEGG organism pathway
Organism: Aliivibrio wodanis (Prokaryotes > Bacteria > other Gammaproteobacteria > Aliivibrio)
Projected from a reference pathway through KEGG orthologs, so not all of it need apply to this organism.

Reactions:
* Enzyme N6-(dihydrolipoyl)lysine => Enzyme N6-(lipoyl)lysine. Enzyme N6-(dihydrolipoyl)lysine + NAD+ <=> Enzyme N6-(lipoyl)lysine + NADH + H+ (R07618, EC 1.8.1.4). Catalysed by dihydrolipoyl dehydrogenase: AWOD_I_0299, lpdA (AWOD_I_0418).
* 2-Methylbut-2-enoyl-CoA => (2S,3S)-3-Hydroxy-2-methylbutanoyl-CoA. (2S,3S)-3-Hydroxy-2-methylbutanoyl-CoA <=> 2-Methylbut-2-enoyl-CoA + H2O (R04204, EC 4.2.1.17). Catalysed by 3-hydroxyacyl-CoA dehydrogenase / enoyl-CoA hydratase / 3-hydroxybutyryl-CoA epimerase: fadJ (AWOD_I_1931); 3-hydroxyacyl-CoA dehydrogenase / enoyl-CoA hydratase / 3-hydroxybutyryl-CoA epimerase / enoyl-CoA isomerase: fadB (AWOD_I_0025).
* (2S,3S)-3-Hydroxy-2-methylbutanoyl-CoA <=> 2-Methylacetoacetyl-CoA. (2S,3S)-3-Hydroxy-2-methylbutanoyl-CoA + NAD+ <=> 2-Methylacetoacetyl-CoA + NADH + H+ (R04203, EC 1.1.1.35). Catalysed by 3-hydroxyacyl-CoA dehydrogenase / enoyl-CoA hydratase / 3-hydroxybutyryl-CoA epimerase: fadJ; 3-hydroxyacyl-CoA dehydrogenase / enoyl-CoA hydratase / 3-hydroxybutyryl-CoA epimerase / enoyl-CoA isomerase: fadB.
* 2-Methylacetoacetyl-CoA => Propanoyl-CoA + Acetyl-CoA. Propanoyl-CoA + Acetyl-CoA <=> CoA + 2-Methylacetoacetyl-CoA (R00927, EC 2.3.1.16). Catalysed by acetyl-CoA acyltransferase: fadA (AWOD_I_0024), fadI (AWOD_I_1932).
* Acetyl-CoA <=> Acetoacetyl-CoA. 2 Acetyl-CoA <=> CoA + Acetoacetyl-CoA (R00238, EC 2.3.1.16). Catalysed by acetyl-CoA acyltransferase: fadA, fadI.
* 2-Methylprop-2-enoyl-CoA => (S)-3-Hydroxyisobutyryl-CoA. 2-Methylprop-2-enoyl-CoA + H2O <=> (S)-3-Hydroxyisobutyryl-CoA (R04224, EC 4.2.1.17). Catalysed by 3-hydroxyacyl-CoA dehydrogenase / enoyl-CoA hydratase / 3-hydroxybutyryl-CoA epimerase: fadJ; 3-hydroxyacyl-CoA dehydrogenase / enoyl-CoA hydratase / 3-hydroxybutyryl-CoA epimerase / enoyl-CoA isomerase: fadB.
* (S)-3-Hydroxyisobutyrate <=> (S)-Methylmalonate semialdehyde. (S)-3-Hydroxyisobutyrate + NAD+ <=> (S)-Methylmalonate semialdehyde + NADH + H+ (R05066, EC 1.1.1.31). Catalysed by 3-hydroxyisobutyrate dehydrogenase: AWOD_II_0249, AWOD_I_1129.
* 3-Methylcrotonyl-CoA <=> 3-Hydroxyisovaleryl-CoA. 3-Hydroxyisovaleryl-CoA <=> 3-Methylcrotonyl-CoA + H2O (R04137, EC 4.2.1.17). Catalysed by 3-hydroxyacyl-CoA dehydrogenase / enoyl-CoA hydratase / 3-hydroxybutyryl-CoA epimerase: fadJ; 3-hydroxyacyl-CoA dehydrogenase / enoyl-CoA hydratase / 3-hydroxybutyryl-CoA epimerase / enoyl-CoA isomerase: fadB.

This pathway is Valine, leucine and isoleucine degradation - Aliivibrio wodanis.
KEGG pathway awd00280
Class: Metabolism > Amino acid metabolism
